Organism: Octodon degus. Proteins placed by automatic annotation (unreviewed entries).

Sub-pathway: nicotinamide D-ribonucleotide from 5-phospho-alpha-D-ribose 1-diphosphate and nicotinamide
Step 1 of 1: nicotinamide phosphoribosyltransferase (EC 2.4.2.12). Genes: Nampt (A0A6P3F9M3)
  beta-nicotinamide D-ribonucleotide + diphosphate = 5-phospho-alpha-D-ribose 1-diphosphate + nicotinamide + H(+) [RHEA:16149]

Sub-pathway: nicotinate D-ribonucleotide from nicotinate
Step 1 of 1: nicotinate phosphoribosyltransferase (EC 6.3.4.21). Genes: Naprt (A0A6P6F4Y1)
  5-phospho-alpha-D-ribose 1-diphosphate + nicotinate + ATP + H2O = nicotinate beta-D-ribonucleotide + ADP + phosphate + diphosphate [RHEA:36163]

Sub-pathway: quinolinate from L-kynurenine
Step 1 of 3: kynurenine 3-monooxygenase (EC 1.14.13.9). Genes: Kmo (A0A6P3EL97)
  L-kynurenine + NADPH + O2 + H(+) = 3-hydroxy-L-kynurenine + NADP(+) + H2O [RHEA:20545]
Step 2 of 3: kynureninase (EC 3.7.1.3). Genes: Kynu (A0A6P3F1F2)
  3-hydroxy-L-kynurenine + H2O = 3-hydroxyanthranilate + L-alanine + H(+) [RHEA:25143]
  L-kynurenine + H2O = anthranilate + L-alanine + H(+) [RHEA:16813]
Step 3 of 3: 3-hydroxyanthranilate 3,4-dioxygenase (EC 1.13.11.6). Genes: Haao (A0A6P3F0I0)
  3-hydroxyanthranilate + O2 = (2Z,4Z)-2-amino-3-carboxymuconate 6-semialdehyde [RHEA:17953]

Sub-pathway: nicotinate D-ribonucleotide from quinolinate
Step 1 of 1: nicotinate-nucleotide diphosphorylase (carboxylating) (EC 2.4.2.19). Genes: Qprt (A0A6P6DZY2)
  nicotinate beta-D-ribonucleotide + CO2 + diphosphate = quinolinate + 5-phospho-alpha-D-ribose 1-diphosphate + 2 H(+) [RHEA:12733]

Sub-pathway: deamido-NAD(+) from nicotinate D-ribonucleotide
Step 1 of 1: nicotinate-nucleotide adenylyltransferase (EC 2.7.7.18); nicotinamide-nucleotide adenylyltransferase (EC 2.7.7.1). Genes: Nmnat2 (A0A6P3FW49), Nmnat3 (A0A6P6DRF1)
  nicotinate beta-D-ribonucleotide + ATP + H(+) = deamido-NAD(+) + diphosphate [RHEA:22860]
  beta-nicotinamide D-ribonucleotide + ATP + H(+) = diphosphate + NAD(+) [RHEA:21360]

Sub-pathway: NAD(+) from deamido-NAD(+) (L-Gln route)
Step 1 of 1: NAD(+) synthase (glutamine-hydrolyzing) (EC 6.3.5.1). Genes: Nadsyn1 (A0A6P3EX28)
  deamido-NAD(+) + L-glutamine + ATP + H2O = L-glutamate + AMP + diphosphate + NAD(+) + H(+) [RHEA:24384]

Pathway: NAD(+) biosynthesis (cofactor biosynthesis) in Octodon degus.
